# Protein biosynthesis > ribosome biogenesis > small ribosomal subunit (SSU) > SSU processome > pre-40S ribosomal subunit nuclear assembly > assembly factor (UTP11)

Organism: Vanilla planifolia
Source: MapMan bin assignment (PLAZA 5.0)

Genes assigned to this bin (1):
- HPP92_027481

Identifier: 17.1.3.2.1.12
Parent bin: Protein biosynthesis > ribosome biogenesis > small ribosomal subunit (SSU) > SSU processome > pre-40S ribosomal subunit nuclear assembly
